Organism: Anaerococcus nagyae. Proteins placed by automatic annotation (unreviewed entries).

Sub-pathway: 4-methyl-5-(2-phosphoethyl)-thiazole from 5-(2-hydroxyethyl)-4-methylthiazole
Step 1 of 1: hydroxyethylthiazole kinase (EC 2.7.1.50). Genes: thiM (DXA39_06905, A0A3E2TGV0)
  5-(2-hydroxyethyl)-4-methylthiazole + ATP = 4-methyl-5-(2-phosphooxyethyl)-thiazole + ADP + H(+) [RHEA:24212]

Sub-pathway: thiamine phosphate from 4-amino-2-methyl-5-diphosphomethylpyrimidine and 4-methyl-5-(2-phosphoethyl)-thiazole
Step 1 of 1: thiamine phosphate synthase (EC 2.5.1.3). Genes: thiE (DXA39_06900, A0A3E2TGZ0)
  2-(2-carboxy-4-methylthiazol-5-yl)ethyl phosphate + 4-amino-2-methyl-5-(diphosphooxymethyl)pyrimidine + 2 H(+) = thiamine phosphate + CO2 + diphosphate [RHEA:47848]
  2-[(2R,5Z)-2-carboxy-4-methylthiazol-5(2H)-ylidene]ethyl phosphate + 4-amino-2-methyl-5-(diphosphooxymethyl)pyrimidine + 2 H(+) = thiamine phosphate + CO2 + diphosphate [RHEA:47844]
  4-methyl-5-(2-phosphooxyethyl)-thiazole + 4-amino-2-methyl-5-(diphosphooxymethyl)pyrimidine + H(+) = thiamine phosphate + diphosphate [RHEA:22328]

Not placed at a step:
Member: tRNA uracil 4-sulfurtransferase (EC 2.8.1.4). Genes: thiI (DXA39_05065, A0A3E2TIL1)
  [ThiI sulfur-carrier protein]-S-sulfanyl-L-cysteine + a uridine in tRNA + 2 reduced [2Fe-2S]-[ferredoxin] + ATP + H(+) = [ThiI sulfur-carrier protein]-L-cysteine + a 4-thiouridine in tRNA + 2 oxidized [2Fe-2S]-[ferredoxin] + AMP + diphosphate [RHEA:24176]
  [ThiS sulfur-carrier protein]-C-terminal Gly-Gly-AMP + S-sulfanyl-L-cysteinyl-[cysteine desulfurase] + AH2 = [ThiS sulfur-carrier protein]-C-terminal-Gly-aminoethanethioate + L-cysteinyl-[cysteine desulfurase] + A + AMP + 2 H(+) [RHEA:43340]
Member: phosphomethylpyrimidine synthase (EC 4.1.99.17). Genes: thiC (DXA39_00980, A0A3E2TL15)
  5-amino-1-(5-phospho-beta-D-ribosyl)imidazole + S-adenosyl-L-methionine = 4-amino-2-methyl-5-(phosphooxymethyl)pyrimidine + CO + 5'-deoxyadenosine + formate + L-methionine + 3 H(+) [RHEA:24840]
Member: thiazole synthase (EC 2.8.1.10). Genes: DXA39_00300 (A0A3E2TLZ2)
  [ThiS sulfur-carrier protein]-C-terminal-Gly-aminoethanethioate + 2-iminoacetate + 1-deoxy-D-xylulose 5-phosphate = [ThiS sulfur-carrier protein]-C-terminal Gly-Gly + 2-[(2R,5Z)-2-carboxy-4-methylthiazol-5(2H)-ylidene]ethyl phosphate + 2 H2O + H(+) [RHEA:26297]

Pathway: thiamine diphosphate biosynthesis (cofactor biosynthesis) in Anaerococcus nagyae.
